A KEGG organism pathway
Organism: Neobacillus phoenicis (Prokaryotes > Bacteria > Bacilli > Neobacillus)
Derived from the reference map by orthology, which does not show that the pathway is active here.
Only part of this genome's gene assignments is listed here.

Genes:
* rpoB (AA0X95_01735): DNA-directed RNA polymerase subunit beta [K03043; EC 2.7.7.6]
* rpoC (AA0X95_01730): DNA-directed RNA polymerase subunit beta' [K03046; EC 2.7.7.6]

Name of this pathway: RNA polymerase - Neobacillus phoenicis
KEGG pathway npg03020
Class: Genetic Information Processing > Transcription
